Target: A6J807
Organism: Rattus norvegicus (translated from human by orthology)
Evidence: text mining, prediction, high-throughput screens or automatic expansion of pathway diagrams; not curated as such by hand
Identifier: A6J807

Text-mined or predicted regulation:
Transcription factors without a cited paper, each regulates transcription of A6J807: A0A8I5ZMQ8, E2f4, Egr1, Esr1, Ets1, Fos, Foxa1, Gata2, Gata3, Hnf4a, Prdm14, Spi1, Tfap2c [PAZAR, DoRothEA confidence D]; Kmt2a, Prdm1 [ReMap, DoRothEA confidence D]